Organism: Solanum tuberosum
Source: PlantRegMap
Method: promoter motif matches that lie in conserved elements or pass the FunTFBS conservation filter

Targets with a functional binding site (FunTFBS) (8):
RBCS, PGSC0003DMG400022772, PGSC0003DMG400019258, PGSC0003DMG400024748, PGSC0003DMG400018991, PGSC0003DMG400030591, PGSC0003DMG400036297, PGSC0003DMG400009047

Targets with a motif in a conserved element (11):
PGSC0003DMG400038099 PGSC0003DMG400018689 PGSC0003DMG400023569 PGSC0003DMG400005688 PGSC0003DMG400029675 PGSC0003DMG402028709 PGSC0003DMG400006793 PGSC0003DMG400009487 PGSC0003DMG400014780 PGSC0003DMG400020819 PGSC0003DMG400008908

Regulon: PGSC0003DMG400018427 targets
